Aminoacyl-tRNA biosynthesis - Capnocytophaga canimorsus
KEGG pathway ccm00970
Organism: Capnocytophaga canimorsus (Prokaryotes > Bacteria > Bacteroidota > Capnocytophaga)
Derived from the reference map by orthology, which does not show that the pathway is active here.
Class: Genetic Information Processing > Translation

Reactions:
* L-Tyrosine => L-Tyrosyl-tRNA(Tyr). ATP + L-Tyrosine + tRNA(Tyr) <=> AMP + Diphosphate + L-Tyrosyl-tRNA(Tyr) (R02918, EC 6.1.1.1). Catalysed by tyrosyl-tRNA synthetase: Ccan_23840.
* L-Alanine => L-Alanyl-tRNA. ATP + L-Alanine + tRNA(Ala) <=> AMP + Diphosphate + L-Alanyl-tRNA (R03038, EC 6.1.1.7). Catalysed by alanyl-tRNA synthetase: Ccan_03060.
* L-Arginine => L-Arginyl-tRNA(Arg). ATP + L-Arginine + tRNA(Arg) <=> AMP + Diphosphate + L-Arginyl-tRNA(Arg) (R03646, EC 6.1.1.19). Catalysed by arginyl-tRNA synthetase: Ccan_06040.
* L-Asparagine => L-Asparaginyl-tRNA(Asn). ATP + L-Asparagine + tRNA(Asn) <=> AMP + Diphosphate + L-Asparaginyl-tRNA(Asn) (R03648, EC 6.1.1.22). Catalysed by asparaginyl-tRNA synthetase: Ccan_01600.
* L-Cysteine => L-Cysteinyl-tRNA(Cys). ATP + L-Cysteine + tRNA(Cys) <=> AMP + Diphosphate + L-Cysteinyl-tRNA(Cys) (R03650, EC 6.1.1.16). Catalysed by cysteinyl-tRNA synthetase: Ccan_03820.
* L-Glutamine => Glutaminyl-tRNA. ATP + L-Glutamine + tRNA(Gln) <=> AMP + Diphosphate + Glutaminyl-tRNA (R03652, EC 6.1.1.18). Catalysed by glutaminyl-tRNA synthetase: Ccan_00850.
* Glycine => Glycyl-tRNA(Gly). ATP + Glycine + tRNA(Gly) <=> AMP + Diphosphate + Glycyl-tRNA(Gly) (R03654, EC 6.1.1.14). Catalysed by glycyl-tRNA synthetase: Ccan_18390.
* L-Histidine => L-Histidyl-tRNA(His). ATP + L-Histidine + tRNA(His) <=> AMP + Diphosphate + L-Histidyl-tRNA(His) (R03655, EC 6.1.1.21). Catalysed by histidyl-tRNA synthetase: Ccan_22590.
* L-Isoleucine => L-Isoleucyl-tRNA(Ile). ATP + L-Isoleucine + tRNA(Ile) <=> AMP + Diphosphate + L-Isoleucyl-tRNA(Ile) (R03656, EC 6.1.1.5). Catalysed by isoleucyl-tRNA synthetase: Ccan_02420.
* L-Leucine => L-Leucyl-tRNA. ATP + L-Leucine + tRNA(Leu) <=> AMP + Diphosphate + L-Leucyl-tRNA (R03657, EC 6.1.1.4). Catalysed by leucyl-tRNA synthetase: Ccan_18800, Ccan_18810.
* L-Lysine => L-Lysyl-tRNA. ATP + L-Lysine + tRNA(Lys) <=> AMP + Diphosphate + L-Lysyl-tRNA (R03658, EC 6.1.1.6). Catalysed by lysyl-tRNA synthetase, class II: Ccan_03900.
* L-Methionine => L-Methionyl-tRNA. ATP + L-Methionine + tRNA(Met) <=> AMP + Diphosphate + L-Methionyl-tRNA (R03659, EC 6.1.1.10). Catalysed by methionyl-tRNA synthetase: Ccan_17830.
* L-Methionyl-tRNA + 10-Formyltetrahydrofolate <=> Tetrahydrofolate + N-Formylmethionyl-tRNA (R03940, EC 2.1.2.9). Catalysed by methionyl-tRNA formyltransferase: Ccan_10860.
* L-Phenylalanine => L-Phenylalanyl-tRNA(Phe). ATP + L-Phenylalanine + tRNA(Phe) <=> AMP + Diphosphate + L-Phenylalanyl-tRNA(Phe) (R03660, EC 6.1.1.20). Catalysed by phenylalanyl-tRNA synthetase alpha chain: Ccan_20180; phenylalanyl-tRNA synthetase beta chain: Ccan_15590.
* L-Proline => L-Prolyl-tRNA(Pro). ATP + L-Proline + tRNA(Pro) <=> AMP + Diphosphate + L-Prolyl-tRNA(Pro) (R03661, EC 6.1.1.15). Catalysed by prolyl-tRNA synthetase: Ccan_18310.
* L-Serine => L-Seryl-tRNA(Ser). ATP + L-Serine + tRNA(Ser) <=> AMP + Diphosphate + L-Seryl-tRNA(Ser) (R03662, EC 6.1.1.11). Catalysed by seryl-tRNA synthetase: Ccan_10940.
* L-Threonine => L-Threonyl-tRNA(Thr). ATP + L-Threonine + tRNA(Thr) <=> AMP + Diphosphate + L-Threonyl-tRNA(Thr) (R03663, EC 6.1.1.3). Catalysed by threonyl-tRNA synthetase: Ccan_05410.
* L-Tryptophan => L-Tryptophanyl-tRNA(Trp). ATP + L-Tryptophan + tRNA(Trp) <=> AMP + Diphosphate + L-Tryptophanyl-tRNA(Trp) (R03664, EC 6.1.1.2). Catalysed by tryptophanyl-tRNA synthetase: Ccan_19340.
* L-Valine => L-Valyl-tRNA(Val). ATP + L-Valine + tRNA(Val) <=> AMP + Diphosphate + L-Valyl-tRNA(Val) (R03665, EC 6.1.1.9). Catalysed by valyl-tRNA synthetase: Ccan_07370.
* L-Aspartate => L-Aspartyl-tRNA(Asp). tRNA(Asp) + L-Aspartate + ATP <=> L-Aspartyl-tRNA(Asp) + Diphosphate + AMP (R05577, EC 6.1.1.12). Catalysed by aspartyl-tRNA synthetase: Ccan_22010.
* L-Glutamate => L-Glutamyl-tRNA(Glu). tRNA(Glu) + L-Glutamate + ATP <=> L-Glutamyl-tRNA(Glu) + Diphosphate + AMP (R05578, EC 6.1.1.17). Catalysed by glutamyl-tRNA synthetase: Ccan_21580.
* L-Serine => L-Seryl-tRNA(Sec). ATP + L-Serine + tRNA(Sec) <=> AMP + Diphosphate + L-Seryl-tRNA(Sec) (R08218, EC 6.1.1.11). Catalysed by seryl-tRNA synthetase: Ccan_10940.

Other genes on the map:
* Ccan_10RF00005: tRNA-Ala [K14218]
* Ccan_27RF00005: tRNA-Ala [K14218]
* Ccan_20RF00005: tRNA-Ala [K14218]
* Ccan_28RF00005: tRNA-Ala [K14218]
* Ccan_33RF00005: tRNA-Arg [K14219]
* Ccan_42RF00005: tRNA-Arg [K14219]
* Ccan_44RF00005: tRNA-Arg [K14219]
* Ccan_3RF00005: tRNA-Arg [K14219]
* Ccan_11RF00005: tRNA-Arg [K14219]
* Ccan_1RF00005: tRNA-Asn [K14220]
* Ccan_43RF00005: tRNA-Asp [K14221]
* Ccan_2RF00005: tRNA-Cys [K14222]
* Ccan_46RF00005: tRNA-Gln [K14223]
* Ccan_24RF00005: tRNA-Glu [K14224]
* Ccan_25RF00005: tRNA-Glu [K14224]
* Ccan_22RF00005: tRNA-Gly [K14225]
* Ccan_39RF00005: tRNA-Gly [K14225]
* Ccan_13RF00005: tRNA-Gly [K14225]
* Ccan_7RF00005: tRNA-His [K14226]
* Ccan_19RF00005: tRNA-Ile [K14227]
* Ccan_26RF00005: tRNA-Ile [K14227]
* Ccan_9RF00005: tRNA-Ile [K14227]
* Ccan_5RF00005: tRNA-Leu [K14228]
* Ccan_16RF00005: tRNA-Leu [K14228]
* Ccan_12RF00005: tRNA-Leu [K14228]
* Ccan_34RF00005: tRNA-Leu [K14228]
* Ccan_14RF00005: tRNA-Lys [K14229]
* Ccan_15RF00005: tRNA-Lys [K14229]
* Ccan_30RF00005: tRNA-Met [K14230]
* Ccan_8RF00005: tRNA-Met [K14230]
* Ccan_36RF00005: tRNA-Met [K14230]
* Ccan_6RF00005: tRNA-Phe [K14231]
* Ccan_32RF00005: tRNA-Pro [K14232]
* Ccan_21RF00005: tRNA-Pro [K14232]
* Ccan_29RF00005: tRNA-Ser [K14233]
* Ccan_31RF00005: tRNA-Ser [K14233]
* Ccan_35RF00005: tRNA-Ser [K14233]
* Ccan_38RF00005: tRNA-Thr [K14234]
* Ccan_41RF00005: tRNA-Thr [K14234]
* Ccan_45RF00005: tRNA-Thr [K14234]
* Ccan_37RF00005: tRNA-Trp [K14235]
* Ccan_23RF00005: tRNA-Tyr [K14236]
* Ccan_40RF00005: tRNA-Tyr [K14236]
* Ccan_17RF00005: tRNA-Val [K14237]
* Ccan_18RF00005: tRNA-Val [K14237]
* Ccan_4RF00005: tRNA-Sec [K14238]
